Cofactor and Prosthetic Group Biosynthesis in Corynebacterium simulans PES1
Subsystem of EMBL GEMs Corynebacterium simulans PES1, a genome-scale metabolic model of Corynebacterium simulans PES1. It holds 104 reactions and 86 genes.
The model file names no subsystems; reactions are grouped by the subsystem or pathway that their identifiers have in BiGG, VMH, KEGG or MetaCyc, so a group may be only a fragment of its pathway.

1. 4-aminobenzoate synthase, EC 4.1.3.38
   4-amino-4-deoxychorismate → 4-Aminobenzoate + H+ + Pyruvate  (cytosol)
   Genes: WP_062037315.1 or WP_062038863.1

2. Dihydropteroate synthase, EC 2.5.1.15
   4-Aminobenzoate + 6-hydroxymethyl-dihydropterin pyrophosphate → Dihydropteroate + Diphosphate  (cytosol)
   Genes: WP_062035444.1 or WP_062037131.1

3. Dihydrofolate synthase, EC 6.3.2.17
   ATP + Dihydropteroate + L-Glutamate → ADP + 7,8-Dihydrofolate + H+ + Phosphate  (cytosol)
   Genes: folC

4. Dihydrofolate reductase, EC 1.5.1.3
   7,8-Dihydrofolate + H+ + NADPH ⇌ NADP+ + 5,6,7,8-Tetrahydrofolate  (cytosol)
   Genes: WP_061921204.1

5. 1-deoxy-D-xylulose 5-phosphate synthase, EC 2.2.1.7
   Glyceraldehyde 3-phosphate + H+ + Pyruvate → CO2 + 1-deoxy-D-xylulose 5-phosphate  (cytosol)
   Genes: WP_062038758.1

6. 1-deoxy-D-xylulose reductoisomerase, EC 1.1.1.267
   1-deoxy-D-xylulose 5-phosphate + H+ + NADPH → 2-C-methyl-D-erythritol 4-phosphate + NADP+  (cytosol)
   Genes: WP_062038486.1

7. 2-C-methyl-D-erythritol 4-phosphate cytidylyltransferase, EC 2.7.7.60
   2-C-methyl-D-erythritol 4-phosphate + CTP + H+ → 4-(cytidine 5'-diphospho)-2-C-methyl-D-erythritol + Diphosphate  (cytosol)
   Genes: ispD

8. 4-(cytidine 5'-diphospho)-2-C-methyl-D-erythritol kinase, EC 2.7.1.148
   4-(cytidine 5'-diphospho)-2-C-methyl-D-erythritol + ATP → 2-phospho-4-(cytidine 5'-diphospho)-2-C-methyl-D-erythritol + ADP + H+  (cytosol)
   Genes: WP_082787615.1

9. 2-C-methyl-D-erythritol 2,4-cyclodiphosphate synthase, EC 4.6.1.12
   2-phospho-4-(cytidine 5'-diphospho)-2-C-methyl-D-erythritol → 2-C-methyl-D-erythritol 2,4-cyclodiphosphate + CMP  (cytosol)
   Genes: WP_062037182.1

10. 2C-methyl-D-erythritol 2,4 cyclodiphosphate dehydratase
   2-C-methyl-D-erythritol 2,4-cyclodiphosphate + NADH → 1-hydroxy-2-methyl-2-(E)-butenyl 4-diphosphate + H2O + NAD+  (cytosol)
   Genes: WP_062038493.1

11. 1-hydroxy-2-methyl-2-(E)-butenyl 4-diphosphate reductase (dmpp), EC 1.17.1.2
   H+ + 1-hydroxy-2-methyl-2-(E)-butenyl 4-diphosphate + NADH → Dimethylallyl diphosphate + H2O + NAD+  (cytosol)
   Genes: WP_062035508.1 or rpsA

12. Dimethylallyltranstransferase, EC 2.5.1.1
   Dimethylallyl diphosphate + Isopentenyl diphosphate → Geranyl diphosphate + Diphosphate  (cytosol)
   Genes: AWU68_RS05455 or WP_062038206.1

13. Geranyltranstransferase, EC 2.5.1.10
   Geranyl diphosphate + Isopentenyl diphosphate → Farnesyl diphosphate + Diphosphate  (cytosol)
   Genes: WP_062035523.1 or AWU68_RS05455 or WP_062038206.1

14. Octaprenyl pyrophosphate synthase, EC 2.5.1.90
   Farnesyl diphosphate + 5 Isopentenyl diphosphate → All-trans-Octaprenyl diphosphate + 5 Diphosphate  (cytosol)
   Genes: AWU68_RS05455

15. 1,4-dihydroxy-2-naphthoate octaprenyltransferase
   1,4-Dihydroxy-2-naphthoate + All-trans-Octaprenyl diphosphate → 2-Demethylmenaquinone 8 + CO2 + H+ + Diphosphate  (cytosol)
   Genes: WP_062035974.1

16. Isopentenyl-diphosphate D-isomerase, EC 5.3.3.2
   Isopentenyl diphosphate ⇌ Dimethylallyl diphosphate  (cytosol)
   Genes: WP_061925785.1

17. 1-hydroxy-2-methyl-2-(E)-butenyl 4-diphosphate reductase (ipdp), EC 1.17.1.2
   H+ + 1-hydroxy-2-methyl-2-(E)-butenyl 4-diphosphate + NADH → H2O + Isopentenyl diphosphate + NAD+  (cytosol)
   Genes: WP_062035508.1 or rpsA

18. Pyridoxine 5'-phosphate synthase
   1-deoxy-D-xylulose 5-phosphate + NAD+ + O-Phospho-4-hydroxy-L-threonine → CO2 + H+ + 2 H2O + NADH + Pyridoxine 5'-phosphate + Phosphate  (cytosol)

19. Pyridoxine 5'-phosphate oxidase, EC 1.4.3.5
   O2 + Pyridoxine 5'-phosphate → Hydrogen peroxide + Pyridoxal 5'-phosphate  (cytosol)

20. Pyridoxal 5-phosphate phosphatase, EC 3.1.3.74
   H2O + Pyridoxal 5'-phosphate → Phosphate + Pyridoxal  (cytosol)
   Genes: AWU68_RS10595 or WP_061923993.1 or WP_062036802.1 or WP_062039064.1

21. Pyridoxal kinase, EC 2.7.1.35
   ATP + Pyridoxal → ADP + H+ + Pyridoxal 5'-phosphate  (cytosol)
   Genes: WP_061923993.1

22. Pyridoxine 5-phosphate phosphatase, EC 3.1.3.74
   H2O + Pyridoxine 5'-phosphate → Phosphate + Pyridoxine  (cytosol)
   Genes: AWU68_RS10595 or WP_061923993.1

23. Pyridoxine kinase, EC 2.7.1.35
   ATP + Pyridoxine → ADP + H+ + Pyridoxine 5'-phosphate  (cytosol)
   Genes: WP_061923993.1

24. Thiazole phosphate synthesis
   ATP + L-Cysteine + 1-deoxy-D-xylulose 5-phosphate + L-Tyrosine → 4-Methyl-5-(2-phosphoethyl)-thiazole + L-Alanine + AMP + CO2 + H+ + H2O + Diphosphate + 4-Hydroxy-benzyl alcohol  (cytosol)
   Genes: WP_062038430.1 or WP_062038437.1

25. Thiamine-phosphate diphosphorylase, EC 2.5.1.3
   2-Methyl-4-amino-5-hydroxymethylpyrimidine diphosphate + 4-Methyl-5-(2-phosphoethyl)-thiazole + H+ → Diphosphate + Thiamin monophosphate  (cytosol)
   Genes: WP_082787695.1

26. Thiamine-phosphate kinase, EC 2.7.4.16
   ATP + Thiamin monophosphate → ADP + Thiamine diphosphate  (cytosol)
   Genes: WP_062035162.1

27. 2-oxoglutarate decarboxylase, EC 4.1.1.71
   2-Oxoglutarate + H+ + Thiamine diphosphate → CO2 + Succinate semialdehyde-thiamin diphosphate anion  (cytosol)
   Genes: WP_062035943.1

28. 2-succinyl-6-hydroxy-2,4-cyclohexadiene 1-carboxylate synthase
   Isochorismate + Succinate semialdehyde-thiamin diphosphate anion → 2-Succinyl-6-hydroxy-2,4-cyclohexadiene-1-carboxylate + Pyruvate + Thiamine diphosphate  (cytosol)
   Genes: WP_062035943.1

29. O-succinylbenzoate-CoA synthase, EC 4.2.1.113
   2-Succinyl-6-hydroxy-2,4-cyclohexadiene-1-carboxylate → H2O + O-Succinylbenzoate  (cytosol)
   Genes: WP_082787634.1

30. O-succinylbenzoate-CoA ligase, EC 6.2.1.26
   ATP + CoA + O-Succinylbenzoate → AMP + Diphosphate + O-Succinylbenzoyl-CoA  (cytosol)
   Genes: WP_062035971.1

31. Naphthoate synthase, EC 4.1.3.36
   O-Succinylbenzoyl-CoA → CoA + 1,4-Dihydroxy-2-naphthoate  (cytosol)
   Genes: WP_062035958.1

32. Thiamin pyrophosphatase, EC 3.6.1.15
   H2O + Thiamine diphosphate → H+ + Phosphate + Thiamin monophosphate  (cytosol)
   Genes: WP_061925480.1

33. 4-amino-2-methyl-5-phosphomethylpyrimidine synthetase
   5-amino-1-(5-phospho-D-ribosyl)imidazole + H2O → 4-Amino-2-methyl-5-phosphomethylpyrimidine + 2 Formate + 4 H+  (cytosol)
   Genes: WP_062038440.1

34. Phosphomethylpyrimidine kinase, EC 2.7.4.7
   4-Amino-2-methyl-5-phosphomethylpyrimidine + ATP → 2-Methyl-4-amino-5-hydroxymethylpyrimidine diphosphate + ADP  (cytosol)
   Genes: thiD

35. 2-Methyl-4-amino-5-hydroxymethylpyrimidine diphosphatase
   2-Methyl-4-amino-5-hydroxymethylpyrimidine diphosphate + H2O → 4-Amino-2-methyl-5-phosphomethylpyrimidine + H+ + Phosphate  (cytosol)
   Genes: WP_061925480.1 or WP_062039064.1

36. 4-amino-2-methyl-5-phosphomethylpyrimidine synthetase
   5-amino-1-(5-phospho-D-ribosyl)imidazole + H2O + NAD+ → 4-Amino-2-methyl-5-phosphomethylpyrimidine + 2 Formate + 3 H+ + NADH  (cytosol)
   Genes: WP_062038440.1

37. Biotin synthase (ala-L producing)
   L-Cysteine + Dethiobiotin → L-Alanine + Biotin + 2 H+  (cytosol)
   Genes: WP_062036342.1

38. Biotin synthase, EC 2.8.1.6
   Dethiobiotin + 2 Sulfur ⇌ Biotin + Hydrogen sulfide  (cytosol)
   Genes: WP_062036342.1

39. 3,4-Dihydroxy-2-butanone-4-phosphate synthase, EC 4.1.99.12
   D-Ribulose 5-phosphate → 3,4-dihydroxy-2-butanone 4-phosphate + Formate + H+  (cytosol)

40. Riboflavin synthase, EC 2.5.1.78
   4-(1-D-Ribitylamino)-5-aminouracil + 3,4-dihydroxy-2-butanone 4-phosphate → 6,7-Dimethyl-8-(1-D-ribityl)lumazine + 2 H2O + Phosphate  (cytosol)
   Genes: WP_061922298.1 and WP_061922304.1

41. Riboflavin synthase, EC 2.5.1.9
   2 6,7-Dimethyl-8-(1-D-ribityl)lumazine → 4-(1-D-Ribitylamino)-5-aminouracil + Riboflavin  (cytosol)
   Genes: WP_061922298.1 and WP_061922304.1

42. Riboflavin kinase, EC 2.7.1.26
   ATP + Riboflavin → ADP + FMN + H+  (cytosol)
   Genes: WP_062035038.1 or WP_062038557.1

43. FMN adenylyltransferase, EC 2.7.7.2
   ATP + FMN + H+ → FAD + Diphosphate  (cytosol)
   Genes: WP_062038557.1

44. FMN reductase, EC 1.5.1.42
   FMN + H+ + NADH → Reduced FMN + NAD+  (cytosol)
   Genes: AWU68_RS06810

45. 2,3-dihydroxybenzoylserine hydrolase
   2,3-dihydroxybenzoylserine + H2O → 2,3-Dihydroxybenzoate + L-Serine  (cytosol)

46. 2,3-dihydroxybenzoate adenylate synthase, EC 2.7.7.58
   2,3-Dihydroxybenzoate + ATP + H+ → (2,3-Dihydroxybenzoyl)adenylate + Diphosphate  (cytosol)
   Genes: WP_014303368.1

47. Enterochelin synthase
   3 (2,3-Dihydroxybenzoyl)adenylate + 3 L-seryl-AMP → 6 AMP + Enterochelin + 6 H+  (cytosol)

48. (L-seryl)adenylate synthase
   ATP + H+ + L-Serine ⇌ Diphosphate + L-seryl-AMP  (cytosol)
   Genes: WP_062037086.1

49. Erythrose 4-phosphate dehydrogenase, EC 1.2.1.72
   D-Erythrose 4-phosphate + H2O + NAD+ ⇌ 4-Phospho-D-erythronate + 2 H+ + NADH  (cytosol)
   Genes: WP_062035115.1

50. Erythronate 4-phosphate (4per) dehydrogenase, EC 1.1.1.290
   4-Phospho-D-erythronate + NAD+ ⇌ H+ + NADH + 2-Oxo-3-hydroxy-4-phosphobutanoate  (cytosol)

51. O-Phospho-4-hydroxy-L-threonine:2-oxoglutarate aminotransferase, EC 2.6.1.52
   L-Glutamate + 2-Oxo-3-hydroxy-4-phosphobutanoate ⇌ 2-Oxoglutarate + O-Phospho-4-hydroxy-L-threonine  (cytosol)
   Genes: WP_062035621.1

52. Glutathione oxidoreductase, EC 1.8.1.7
   Oxidized glutathione + H+ + NADPH ⇌ 2 Reduced glutathione + NADP+  (cytosol)
   Genes: WP_062038507.1

53. GTP cyclohydrolase I, EC 3.5.4.16
   GTP + H2O → 2-Amino-4-hydroxy-6-(erythro-1,2,3-trihydroxypropyl)dihydropteridine triphosphate + Formate + H+  (cytosol)
   Genes: WP_062037128.1

54. Dihydroneopterin triphosphate pyrophosphatase, EC 3.6.1.67
   2-Amino-4-hydroxy-6-(erythro-1,2,3-trihydroxypropyl)dihydropteridine triphosphate + H2O → Dihydroneopterin monophosphate + H+ + Diphosphate  (cytosol)
   Genes: WP_049151471.1 or WP_061921839.1 or AWU68_RS10775 or WP_062035660.1 or WP_062036593.1

55. Dihydroneopterin monophosphate dephosphorylase, EC 3.6.1.-
   Dihydroneopterin monophosphate + H2O → Dihydroneopterin + Phosphate  (cytosol)
   Genes: WP_062035660.1 or WP_062036593.1

56. Dihydroneopterin aldolase reversible, EC 4.1.2.25
   Dihydroneopterin ⇌ 6-hydroxymethyl dihydropterin + Glycolaldehyde  (cytosol)
   Genes: folB

57. 6-hydroxymethyl-dihydropterin pyrophosphokinase, EC 2.7.6.3
   6-hydroxymethyl dihydropterin + ATP → 6-hydroxymethyl-dihydropterin pyrophosphate + AMP + H+  (cytosol)

58. GTP cyclohydrolase II (25drapp), EC 3.5.4.25
   GTP + 3 H2O → 2,5-Diamino-6-(ribosylamino)-4-(3H)-pyrimidinone 5'-phosphate + Formate + 2 H+ + Diphosphate  (cytosol)

59. Diaminohydroxyphosphoribosylaminopryrimidine deaminase (25drapp), EC 3.5.4.26
   2,5-Diamino-6-(ribosylamino)-4-(3H)-pyrimidinone 5'-phosphate + H+ + H2O → 5-Amino-6-(5'-phosphoribosylamino)uracil + Ammonium  (cytosol)
   Genes: WP_061922295.1

60. 5-amino-6-(5-phosphoribosylamino)uracil reductase, EC 1.1.1.193
   5-Amino-6-(5'-phosphoribosylamino)uracil + H+ + NADPH → 5-Amino-6-(5'-phosphoribitylamino)uracil + NADP+  (cytosol)
   Genes: WP_062038771.1

61. Pyrimidine phosphatase, EC 3.1.3.-
   5-Amino-6-(5'-phosphoribitylamino)uracil + H2O → 4-(1-D-Ribitylamino)-5-aminouracil + Phosphate  (cytosol)

62. GTP diphosphokinase, EC 2.7.6.5
   ATP + GTP → AMP + Guanosine 3'-diphosphate 5'-triphosphate + H+  (cytosol)
   Genes: WP_061923395.1 or WP_062039511.1

63. Guanosine 3'-diphosphate 5'-triphosphate 3'-diphosphatase, EC 3.1.7.2
   Guanosine 3'-diphosphate 5'-triphosphate + H2O → GTP + Diphosphate  (cytosol)

64. Hydroxymethylpyrimidine kinase (ATP), EC 2.7.1.49
   4-Amino-5-hydroxymethyl-2-methylpyrimidine + ATP → 4-Amino-2-methyl-5-phosphomethylpyrimidine + ADP + H+  (cytosol)
   Genes: WP_061923993.1 or thiD

65. Isochorismate synthase, EC 5.4.4.2
   Chorismate ⇌ Isochorismate  (cytosol)
   Genes: WP_062035196.1

66. Lipoyl(octanoyl) transferase
   H+ + Octanoyl-ACP (n-C8:0ACP) → Acyl carrier protein + Octanoate (protein bound)  (cytosol)
   Genes: WP_061923716.1

67. Lipoate synthase
   [4Fe-4S] iron-sulfur cluster + 2 S-Adenosyl-L-methionine + H+ + NAD+ + Octanoate (protein bound) → [2Fe-2S] iron-sulfur cluster + 2 5'-Deoxyadenosine + 2 Fe2+ + Lipoate (protein bound) + 2 L-Methionine + NADH  (cytosol)
   Genes: lipA

68. Biotin synthase
   [2Fe-2S] iron-sulfur cluster + S-Adenosyl-L-methionine + Dethiobiotin → [2Fe-1S] desulfurated iron-sulfur cluster + Biotin + 5'-Deoxyadenosine + H+ + L-Methionine  (cytosol)

69. ISC [2Fe-2S] regeneration
   [2Fe-1S] desulfurated iron-sulfur cluster + IscS with bound sulfur + IscU scaffold protein → 4 H+ + IscS sulfur acceptor protein + IscU with bound [2Fe-2S] cluster  (cytosol)

70. ISC Cysteine desulfuration
   L-Cysteine + IscS sulfur acceptor protein → L-Alanine + IscS with bound sulfur  (cytosol)
   Genes: WP_062035274.1

71. ISC [2Fe-2S] Synthesis II
   FADH2 + 2 Fe2+ + 2 IscS with bound sulfur + IscU with bound [2Fe-2S] cluster → FAD + 6 H+ + 2 IscS sulfur acceptor protein + IscU with two bound [2Fe-2S] clusters  (cytosol)

72. ISC [4Fe-4S] Reduction
   FADH2 + 2 H+ + IscU with two bound [2Fe-2S] clusters → FAD + IscU with bound [4Fe-4S] cluster  (cytosol)
   Genes: sufU

73. ISC [4Fe-4S] Transfer
   4 H+ + IscU with bound [4Fe-4S] cluster → [4Fe-4S] iron-sulfur cluster + IscU scaffold protein  (cytosol)
   Genes: sufU and AWU68_RS10855

74. 5'-deoxyadenosine nuclosidase
   5'-Deoxyadenosine + H2O → 5'-deoxyribose + Adenine  (cytosol)

75. Ferrochelatase, EC 4.99.1.1
   Fe2+ + Protoporphyrin → 2 H+ + Protoheme  (cytosol)
   Genes: WP_062035058.1

76. Sirohydrochlorin ferrochelatase, EC 4.99.1.4
   Fe2+ + Sirohydrochlorin → 3 H+ + Siroheme  (cytosol)
   Genes: WP_062035679.1

77. 3-methyl-2-oxobutanoate hydroxymethyltransferase, EC 2.1.2.11
   3-Methyl-2-oxobutanoate + H2O + 5,10-Methylenetetrahydrofolate → 2-Dehydropantoate + 5,6,7,8-Tetrahydrofolate  (cytosol)

78. 2-dehydropantoate 2-reductase, EC 1.1.1.169
   2-Dehydropantoate + H+ + NADPH → NADP+ + (R)-Pantoate  (cytosol)
   Genes: WP_062037140.1

79. Pantothenate synthase, EC 6.3.2.1
   Beta-Alanine + ATP + (R)-Pantoate → AMP + H+ + (R)-Pantothenate + Diphosphate  (cytosol)
   Genes: WP_061924708.1

80. Pantothenate kinase, EC 2.7.1.33
   ATP + (R)-Pantothenate → D-4'-Phosphopantothenate + ADP + H+  (cytosol)
   Genes: coaA

81. Phosphopantothenate-cysteine ligase, EC 6.3.2.5
   D-4'-Phosphopantothenate + CTP + L-Cysteine → N-((R)-4-Phosphopantothenoyl)-L-cysteine + CMP + H+ + Diphosphate  (cytosol)
   Genes: WP_062038988.1

82. Phosphopantothenoylcysteine decarboxylase, EC 4.1.1.36
   N-((R)-4-Phosphopantothenoyl)-L-cysteine + H+ → CO2 + Pantetheine 4'-phosphate  (cytosol)
   Genes: WP_062038988.1

83. Pantetheine-phosphate adenylyltransferase, EC 2.7.7.3
   ATP + H+ + Pantetheine 4'-phosphate → Dephospho-CoA + Diphosphate  (cytosol)
   Genes: WP_061922236.1

84. Dephospho-CoA kinase, EC 2.7.1.24
   ATP + Dephospho-CoA → ADP + CoA + H+  (cytosol)
   Genes: WP_062038917.1

85. NAD diphosphatase, EC 3.6.1.9
   H2O + NAD+ → AMP + 2 H+ + NMN  (cytosol)
   Genes: WP_061921045.1 or WP_062035249.1

86. NMN nucleosidase, EC 3.2.2.14
   H2O + NMN → H+ + Nicotinamide + Alpha-D-Ribose 5-phosphate  (cytosol)

87. Nicotinamidase, EC 3.5.1.19
   H2O + Nicotinamide → Nicotinate + Ammonium  (cytosol)
   Genes: WP_062039375.1

88. Nicotinic acid mononucleotide pyrophosphorylase, EC 6.3.4.21
   ATP + H2O + Nicotinate + 5-Phospho-alpha-D-ribose 1-diphosphate → ADP + Nicotinate D-ribonucleotide + Phosphate + Diphosphate  (cytosol)
   Genes: WP_062037411.1

89. NAD kinase, EC 2.7.1.23
   ATP + NAD+ → ADP + H+ + NADP+  (cytosol)
   Genes: AWU68_RS00835

90. NAD synthase (nh3), EC 6.3.1.5
   ATP + Deamino-NAD+ + Ammonium → AMP + H+ + NAD+ + Diphosphate  (cytosol)
   Genes: WP_062037391.1

91. Coproporphyrinogen oxidase (O2 required), EC 1.3.3.3
   Coproporphyrinogen III + 2 H+ + O2 → 2 CO2 + 2 H2O + Protoporphyrinogen IX  (cytosol)
   Genes: WP_062037936.1

92. Protoporphyrinogen oxidase (aerobic), EC 1.3.3.4
   1.5 O2 + Protoporphyrinogen IX → 3 H2O + Protoporphyrin  (cytosol)
   Genes: WP_061920370.1 or WP_062039009.1

93. Glutamate-1-semialdehyde aminotransferase, EC 5.4.3.8
   L-Glutamate 1-semialdehyde ⇌ 5-Amino-4-oxopentanoate  (cytosol)
   Genes: WP_062035986.1

94. Porphobilinogen synthase, EC 4.2.1.24
   2 5-Amino-4-oxopentanoate → H+ + 2 H2O + Porphobilinogen  (cytosol)
   Genes: hemB

95. Hydroxymethylbilane synthase, EC 4.3.1.8
   H2O + 4 Porphobilinogen → Hydroxymethylbilane + 4 Ammonium  (cytosol)
   Genes: hemC

96. Uroporphyrinogen-III synthase, EC 4.2.1.75
   Hydroxymethylbilane → H2O + Uroporphyrinogen III  (cytosol)
   Genes: WP_062036007.1

97. Uroporphyrinogen methyltransferase, EC 2.1.1.107
   2 S-Adenosyl-L-methionine + Uroporphyrinogen III → 2 S-Adenosyl-L-homocysteine + Dihydrosirohydrochlorin + H+  (cytosol)
   Genes: WP_062035679.1

98. Sirohydrochlorin dehydrogenase (NAD), EC 1.3.1.76
   Dihydrosirohydrochlorin + NAD+ → H+ + NADH + Sirohydrochlorin  (cytosol)
   Genes: WP_062035679.1

99. SHCHD3
   Dihydrosirohydrochlorin + NAD+ → H+ + NADH + Sirohydrochlorin 2  (cytosol)
   Genes: WP_062035679.1

100. Uroporphyrinogen decarboxylase (uroporphyrinogen III), EC 4.1.1.37
   4 H+ + Uroporphyrinogen III → 4 CO2 + Coproporphyrinogen III  (cytosol)
   Genes: WP_062035999.1

101. Glutamyl-tRNA reductase, EC 1.2.1.70
   L-Glutamyl-tRNA(Glu) + H+ + NADPH → L-Glutamate 1-semialdehyde + NADP+ + TRNA (Glu)  (cytosol)
   Genes: WP_062036012.1

102. Glutamyl-tRNA synthetase, EC 6.1.1.24
   ATP + L-Glutamate + TRNA (Glu) → AMP + L-Glutamyl-tRNA(Glu) + Diphosphate  (cytosol)
   Genes: WP_062036218.1

103. Hypothetical enyme, EC 3.1.3.74
   H2O + Pyridoxamine 5'-phosphate → Phosphate + Pyridoxamine  (cytosol)
   Genes: AWU68_RS10595

104. Pyridoxamine kinase, EC 2.7.1.35
   ATP + Pyridoxamine → ADP + H+ + Pyridoxamine 5'-phosphate  (cytosol)
   Genes: WP_061923993.1

Genes: WP_061925480.1, WP_062039064.1, WP_062037315.1, WP_062038863.1, WP_062038440.1, WP_062038771.1, WP_062036342.1, WP_082787615.1, WP_062037936.1, WP_014303368.1, WP_061921204.1, folC, WP_062035974.1, folB, WP_061922295.1, WP_062035444.1, WP_062037131.1, AWU68_RS05455, WP_062038206.1, WP_062035508.1, rpsA, WP_062035660.1, WP_062036593.1, WP_049151471.1, WP_061921839.1, AWU68_RS10775, WP_062038917.1, WP_062037140.1, WP_062038486.1, WP_062038758.1, WP_062035115.1, WP_062035058.1, WP_062038557.1, AWU68_RS06810, WP_062035986.1, WP_062036012.1, WP_062036218.1, WP_062035523.1, WP_062038507.1, WP_062037128.1, WP_061923395.1, WP_062039511.1, hemC, WP_061923993.1, thiD, AWU68_RS10595, sufU, AWU68_RS10855, WP_062035196.1, WP_062035274.1, WP_061925785.1, WP_061923716.1, lipA, WP_062038493.1, WP_062037182.1, ispD, WP_061921045.1, WP_062035249.1, AWU68_RS00835, WP_062037391.1, WP_062037411.1, WP_062039375.1, WP_062035958.1, WP_062035621.1, WP_062035943.1, WP_061924708.1, coaA, hemB, WP_062038988.1, WP_061920370.1, WP_062039009.1, WP_061922236.1, WP_062036802.1, WP_062035038.1, WP_061922298.1, WP_061922304.1, WP_062037086.1, WP_062035679.1, WP_062035971.1, WP_082787634.1, WP_062038430.1, WP_062038437.1, WP_062035162.1, WP_082787695.1, WP_062036007.1, WP_062035999.1